AGORA2 Clostridium viride DSM 6836: Fatty acid synthesis
Organism: Clostridium viride DSM 6836
110 reactions and 10 genes.

1. 3-oxoacyl-[acyl-carrier-protein] synthase (n-C10:0), EC 2.3.1.41
   H+ + Malonyl-[acyl-carrier protein] + Octanoyl-ACP (n-C8:0ACP) -> 3-Oxodecanoyl-[acyl-carrier protein] + acyl carrier protein + CO2  (cytosol)
   Genes: g.240353.CDS.1269 and unknown gene

2. 3-oxoacyl-[acyl-carrier-protein] reductase (n-C10:0), EC 1.1.1.100
   3-Oxodecanoyl-[acyl-carrier protein] + H+ + NADPH <-> (R)-3-Hydroxydecanoyl-[acyl-carrier protein] + NADP+  (cytosol)
   Genes: g.240353.CDS.2009 or g.240353.CDS.1830

3. 10-methyl-undecanoyl-ACPmalonyl-[acyl-carrier-protein] C-acyltransferase (decarboxylating), EC 2.3.1.41
   10-methyl-undecanoyl-ACP + H+ + Malonyl-[acyl-carrier protein] -> 12-methyl-3-oxo-tridecanoyl-ACP + acyl carrier protein + CO2  (cytosol)
   Genes: g.240353.CDS.1269 and unknown gene

4. 12-methyl-3-oxo-tridecanoyl-ACPNADP+ oxidoreductase, EC 1.1.1.100
   12-methyl-3-oxo-tridecanoyl-ACP + H+ + NADPH <-> 12-methyl-3-hydroxy-tridecanoyl-ACP + NADP+  (cytosol)
   Genes: g.240353.CDS.1830 or g.240353.CDS.2009

5. 3-oxoacyl-[acyl-carrier-protein] synthase (n-C12:0), EC 2.3.1.41
   Decanoyl-ACP (n-C10:0ACP) + H+ + Malonyl-[acyl-carrier protein] -> 3-Oxododecanoyl-[acyl-carrier protein] + acyl carrier protein + CO2  (cytosol)
   Genes: g.240353.CDS.1269 and unknown gene

6. 3-oxoacyl-[acyl-carrier-protein] reductase (n-C12:0), EC 1.1.1.100
   3-Oxododecanoyl-[acyl-carrier protein] + H+ + NADPH <-> (R)-3-Hydroxydodecanoyl-[acyl-carrier protein] + NADP+  (cytosol)
   Genes: g.240353.CDS.2009 or g.240353.CDS.1830

7. 3-oxoacyl-[acyl-carrier-protein] synthase (n-C12:1), EC 2.3.1.41
   cis-dec-3-enoyl-[acyl-carrier protein] (n-C10:1) + H+ + Malonyl-[acyl-carrier protein] -> 3-oxo-cis-dodec-5-enoyl-[acyl-carrier protein] + acyl carrier protein + CO2  (cytosol)

8. 12-methyl-tridecanoyl-ACPmalonyl-[acyl-carrier-protein] C-acyltransferase (decarboxylating), EC 2.3.1.41
   12-methyl-tridecanoyl-ACP + H+ + Malonyl-[acyl-carrier protein] -> 14-methyl-3-oxo-pentadecanoyl-ACP + acyl carrier protein + CO2  (cytosol)
   Genes: g.240353.CDS.1269 and unknown gene

9. 14-methyl-3-oxo-pentadecanoyl-ACPNADP+ oxidoreductase, EC 1.1.1.100
   14-methyl-3-oxo-pentadecanoyl-ACP + H+ + NADPH <-> 14-methyl-3-hydroxy-pentadecanoyl-ACP + NADP+  (cytosol)
   Genes: g.240353.CDS.1830 or g.240353.CDS.2009

10. 3-oxoacyl-[acyl-carrier-protein] synthase (n-C14:0), EC 2.3.1.41
   Dodecanoyl-ACP (n-C12:0ACP) + H+ + Malonyl-[acyl-carrier protein] -> 3-Oxotetradecanoyl-[acyl-carrier protein] + acyl carrier protein + CO2  (cytosol)
   Genes: g.240353.CDS.1269 and unknown gene

11. 3-oxoacyl-[acyl-carrier-protein] reductase (n-C14:0), EC 1.1.1.100
   3-Oxotetradecanoyl-[acyl-carrier protein] + H+ + NADPH <-> (R)-3-Hydroxytetradecanoyl-[acyl-carrier protein] + NADP+  (cytosol)
   Genes: g.240353.CDS.1830 or g.240353.CDS.2009

12. 3-oxoacyl-[acyl-carrier-protein] synthase (n-C16:0), EC 2.3.1.41
   H+ + Malonyl-[acyl-carrier protein] + Myristoyl-ACP (n-C14:0ACP) -> 3-Oxohexadecanoyl-[acyl-carrier protein] + acyl carrier protein + CO2  (cytosol)
   Genes: unknown gene and g.240353.CDS.1269

13. 3-oxoacyl-[acyl-carrier-protein] reductase (n-C16:0), EC 1.1.1.100
   3-Oxohexadecanoyl-[acyl-carrier protein] + H+ + NADPH <-> R-3-hydroxypalmitoyl-[acyl-carrier protein] + NADP+  (cytosol)
   Genes: g.240353.CDS.2009 or g.240353.CDS.1830

14. 3-oxoacyl-[acyl-carrier-protein] synthase (n-C16:1), EC 2.3.1.41
   H+ + Malonyl-[acyl-carrier protein] + cis-tetradec-7-enoyl-[acyl-carrier protein] (n-C14:1) -> 3-oxo-cis-palm-9-eoyl-[acyl-carrier protein] + acyl carrier protein + CO2  (cytosol)

15. 3-oxoacyl-[acyl-carrier-protein] synthase (n-C18:0), EC 2.3.1.41
   H+ + Malonyl-[acyl-carrier protein] + Palmitoyl-ACP (n-C16:0ACP) -> 3-Oxooctadecanoyl-[acyl-carrier protein] + acyl carrier protein + CO2  (cytosol)
   Genes: unknown gene and g.240353.CDS.1269

16. 3-oxoacyl-[acyl-carrier-protein] reductase (n-C18:0), EC 1.1.1.100
   3-Oxooctadecanoyl-[acyl-carrier protein] + H+ + NADPH <-> (R)-3-Hydroxyoctadecanoyl-[acyl-carrier protein] + NADP+  (cytosol)
   Genes: g.240353.CDS.2009 or g.240353.CDS.1830

17. 3-oxoacyl-[acyl-carrier-protein] synthase (n-C18:1), EC 2.3.1.41
   H+ + cis-hexadec-9-enoyl-[acyl-carrier protein] (n-C16:1) + Malonyl-[acyl-carrier protein] -> 3-oxo-cis-vacc-11-enoyl-[acyl-carrier protein] + acyl carrier protein + CO2  (cytosol)

18. 2-methylpropionyl-ACPmalonyl-[acyl-carrier-protein] C-acyltransferase (decarboxylating), EC 2.3.1.41
   2-methylpropionyl-ACP,isobutyryl-ACP + H+ + Malonyl-[acyl-carrier protein] -> 4-methyl-3-oxo-pentanoyl-ACP + acyl carrier protein + CO2  (cytosol)
   Genes: g.240353.CDS.1269 and unknown gene

19. 4-methyl-3-oxo-pentanoyl-ACPNADP+ oxidoreductase, EC 1.1.1.100
   4-methyl-3-oxo-pentanoyl-ACP + H+ + NADPH <-> 4-methyl-3-hydroxy-pentanoyl-ACP + NADP+  (cytosol)
   Genes: g.240353.CDS.2009 or g.240353.CDS.1830

20. 3-methylbutanoyl-ACPmalonyl-[acyl-carrier-protein] C-acyltransferase (decarboxylating), EC 2.3.1.41
   3-methylbutanoyl-ACP,isovaleryl-ACP + H+ + Malonyl-[acyl-carrier protein] -> 5-methyl-3-oxo-hexanoyl-ACP + acyl carrier protein + CO2  (cytosol)
   Genes: g.240353.CDS.1269 and unknown gene

21. 5-methyl-3-oxo-hexanoyl-ACPNADP+ oxidoreductase, EC 1.1.1.100
   5-methyl-3-oxo-hexanoyl-ACP + H+ + NADPH <-> 5-methyl-3-hydroxy-hexanoyl-ACP + NADP+  (cytosol)
   Genes: g.240353.CDS.2009 or g.240353.CDS.1830

22. 5-methyl-3-hydroxy-hexanoyl-ACP hydro-lyase, EC 4.2.1.59
   5-methyl-3-hydroxy-hexanoyl-ACP -> 5-methyl-trans-hex-2-enoyl-ACP + H2O  (cytosol)

23. 5mthex2eACP[c][e]:nad[c]P+ oxidoreductase (A-specific), EC 1.3.1.10
   5-methyl-trans-hex-2-enoyl-ACP + H+ + NADPH -> 5-methyl-hexanoyl-ACP + NADP+  (cytosol)

24. 5-methyl-hexanoyl-ACPmalonyl-[acyl-carrier-protein] C-acyltransferase (decarboxylating), EC 2.3.1.41
   5-methyl-hexanoyl-ACP + H+ + Malonyl-[acyl-carrier protein] -> 7-methyl-3-oxo-octanoyl-ACP + acyl carrier protein + CO2  (cytosol)
   Genes: unknown gene and g.240353.CDS.1269

25. 7-methyl-3-oxo-octanoyl-ACPNADP+ oxidoreductase, EC 1.1.1.100
   7-methyl-3-oxo-octanoyl-ACP + H+ + NADPH <-> 7-methyl-3-hydroxy-octanoyl-ACP + NADP+  (cytosol)
   Genes: g.240353.CDS.2009 or g.240353.CDS.1830

26. 7-methyl-3-hydroxy-octanoyl-ACP hydro-lyase, EC 4.2.1.59
   7-methyl-3-hydroxy-octanoyl-ACP -> 7-methyl-trans-oct-2-enoyl-ACP + H2O  (cytosol)

27. 7mtoct2eACP[c][e]:nad[c]P+ oxidoreductase (A-specific), EC 1.3.1.10
   7-methyl-trans-oct-2-enoyl-ACP + H+ + NADPH -> 7-methyl-octanoyl-ACP + NADP+  (cytosol)

28. 7-methyl-octanoyl-ACPmalonyl-[acyl-carrier-protein] C-acyltransferase (decarboxylating), EC 2.3.1.41
   7-methyl-octanoyl-ACP + H+ + Malonyl-[acyl-carrier protein] -> 9-methyl-3-oxo-decanoyl-ACP + acyl carrier protein + CO2  (cytosol)
   Genes: g.240353.CDS.1269 and unknown gene

29. 9-methyl-3-oxo-decanoyl-ACPNADP+ oxidoreductase, EC 1.1.1.100
   9-methyl-3-oxo-decanoyl-ACP + H+ + NADPH <-> 9-methyl-3-hydroxy-decanoyl-ACP + NADP+  (cytosol)
   Genes: g.240353.CDS.1830 or g.240353.CDS.2009

30. 9-methyl-3-hydroxy-decanoyl-ACP hydro-lyase, EC 4.2.1.59
   9-methyl-3-hydroxy-decanoyl-ACP -> 9-methyl-trans-dec-2-enoyl-ACP + H2O  (cytosol)

31. 9mtdec2eACP[c][e]:nad[c]P+ oxidoreductase (A-specific, EC 1.3.1.10
   9-methyl-trans-dec-2-enoyl-ACP + H+ + NADPH -> 9-methyl-decanoyl-ACP + NADP+  (cytosol)

32. 9-methyl-decanoyl-ACPmalonyl-[acyl-carrier-protein] C-acyltransferase (decarboxylating), EC 2.3.1.41
   9-methyl-decanoyl-ACP + H+ + Malonyl-[acyl-carrier protein] -> 11-methyl-3-oxo-dodecanoyl-ACP + acyl carrier protein + CO2  (cytosol)
   Genes: g.240353.CDS.1269 and unknown gene

33. 11-methyl-3-oxo-dodecanoyl-ACPNADP+ oxidoreductase, EC 1.1.1.100
   11-methyl-3-oxo-dodecanoyl-ACP + H+ + NADPH <-> 11-methyl-3-hydroxy-dodecanoyl-ACP + NADP+  (cytosol)
   Genes: g.240353.CDS.1830 or g.240353.CDS.2009

34. 11-methyl-3-hydroxy-dodecanoyl-ACP hydro-lyase, EC 4.2.1.59
   11-methyl-3-hydroxy-dodecanoyl-ACP -> 11-methyl-trans-dodec-2-enoyl-ACP + H2O  (cytosol)

35. 11mtddec2eACP[c][e]:nad[c]P+ oxidoreductase (A-specific), EC 1.3.1.10
   11-methyl-trans-dodec-2-enoyl-ACP + H+ + NADPH -> 11-methyl-dodecanoyl-ACP + NADP+  (cytosol)

36. 11-methyl-dodecanoyl-ACPmalonyl-[acyl-carrier-protein] C-acyltransferase (decarboxylating), EC 2.3.1.41
   11-methyl-dodecanoyl-ACP + H+ + Malonyl-[acyl-carrier protein] -> 13-methyl-3-oxo-tetra-decanoyl-ACP + acyl carrier protein + CO2  (cytosol)
   Genes: g.240353.CDS.1269 and unknown gene

37. 13-methyl-3-oxo-tetra-decanoyl-ACPNADP+ oxidoreductase, EC 1.1.1.100
   13-methyl-3-oxo-tetra-decanoyl-ACP + H+ + NADPH <-> 13-methyl-3-hydroxy-tetra-decanoyl-ACP + NADP+  (cytosol)
   Genes: g.240353.CDS.1830 or g.240353.CDS.2009

38. 13-methyl-3-hydroxy-tetra-decanoyl-ACP hydro-lyase, EC 4.2.1.59
   13-methyl-3-hydroxy-tetra-decanoyl-ACP -> 13-methyl-trans-tetra-dec-2-enoyl-ACP + H2O  (cytosol)

39. 13mtmrs2eACP[c][e]:nad[c]P+ oxidoreductase (A-specific), EC 1.3.1.10
   13-methyl-trans-tetra-dec-2-enoyl-ACP + H+ + NADPH -> 13-methyl-tetra-decanoyl-ACP + NADP+  (cytosol)

40. 13-methyl-tetra-decanoyl-ACPmalonyl-[acyl-carrier-protein] C-acyltransferase (decarboxylating), EC 2.3.1.41
   13-methyl-tetra-decanoyl-ACP + H+ + Malonyl-[acyl-carrier protein] -> 15-methyl-3-oxo-hexa-decanoyl-ACP + acyl carrier protein + CO2  (cytosol)
   Genes: unknown gene and g.240353.CDS.1269

41. 15-methyl-3-oxo-hexa-decanoyl-ACPNADP+ oxidoreductase, EC 1.1.1.100
   15-methyl-3-oxo-hexa-decanoyl-ACP + H+ + NADPH <-> 15-methyl-3-hydroxy-hexa-decanoyl-ACP + NADP+  (cytosol)
   Genes: g.240353.CDS.2009 or g.240353.CDS.1830

42. 15-methyl-3-hydroxy-hexa-decanoyl-ACP hydro-lyase, EC 4.2.1.59
   15-methyl-3-hydroxy-hexa-decanoyl-ACP -> 15-methyl-trans-hexa-dec-2-enoyl-ACP + H2O  (cytosol)

43. 15mtpalm2eACP[c][e]:nad[c]P+ oxidoreductase (A-specific), EC 1.3.1.10
   15-methyl-trans-hexa-dec-2-enoyl-ACP + H+ + NADPH -> 15-methyl-hexa-decanoyl-ACP + NADP+  (cytosol)

44. 4-methyl-3-oxo-hexanoyl-ACPmalonyl-[acyl-carrier-protein] C-acyltransferase (decarboxylating), EC 2.3.1.41
   2-methylbutanoyl-ACP,2-methylbutyryl-ACP + H+ + Malonyl-[acyl-carrier protein] -> 4-methyl-3-oxo-hexanoyl-ACP + acyl carrier protein + CO2  (cytosol)
   Genes: g.240353.CDS.1269 and unknown gene

45. 4-methyl-3-oxo-hexanoyl-ACPNADP+ oxidoreductase, EC 1.1.1.100
   4-methyl-3-oxo-hexanoyl-ACP + H+ + NADPH <-> 4-methyl-3-hydroxy-hexanoyl-ACP + NADP+  (cytosol)
   Genes: g.240353.CDS.1830 or g.240353.CDS.2009

46. 4-methyl-3-hydroxy-hexanoyl-ACP hydro-lyase, EC 4.2.1.59
   4-methyl-3-hydroxy-hexanoyl-ACP -> 4-methyl-trans-hex-2-enoyl-ACP + H2O  (cytosol)

47. 4mthex2eACP[c][e]:nad[c]P+ oxidoreductase (A-specific), EC 1.3.1.10
   4-methyl-trans-hex-2-enoyl-ACP + H+ + NADPH -> 4-methyl-hexanoyl-ACP + NADP+  (cytosol)

48. 4-methyl-hexanoyl-ACPmalonyl-[acyl-carrier-protein] C-acyltransferase (decarboxylating), EC 2.3.1.41
   4-methyl-hexanoyl-ACP + H+ + Malonyl-[acyl-carrier protein] -> 6-methyl-3-oxo-octanoyl-ACP + acyl carrier protein + CO2  (cytosol)
   Genes: unknown gene and g.240353.CDS.1269

49. 6-methyl-3-oxo-octanoyl-ACPNADP+ oxidoreductase, EC 1.1.1.100
   6-methyl-3-oxo-octanoyl-ACP + H+ + NADPH <-> 6-methyl-3-hydroxy-octanoyl-ACP + NADP+  (cytosol)
   Genes: g.240353.CDS.2009 or g.240353.CDS.1830

50. 6-methyl-3-hydroxy-octanoyl-ACP hydro-lyase, EC 4.2.1.59
   6-methyl-3-hydroxy-octanoyl-ACP -> 6-methyl-trans-oct-2-enoyl-ACP + H2O  (cytosol)

51. 6mtoct2eACP[c][e]:nad[c]P+ oxidoreductase (A-specific), EC 1.3.1.10
   6-methyl-trans-oct-2-enoyl-ACP + H+ + NADPH -> 6-methyl-octanoyl-ACP + NADP+  (cytosol)

52. 6-methyl-octanoyl-ACPmalonyl-[acyl-carrier-protein] C-acyltransferase (decarboxylating), EC 2.3.1.41
   6-methyl-octanoyl-ACP + H+ + Malonyl-[acyl-carrier protein] -> 8-methyl-3-oxo-decanoyl-ACP + acyl carrier protein + CO2  (cytosol)
   Genes: unknown gene and g.240353.CDS.1269

53. 8-methyl-3-oxo-decanoyl-ACPNADP+ oxidoreductase, EC 1.1.1.100
   8-methyl-3-oxo-decanoyl-ACP + H+ + NADPH <-> 8-methyl-3-hydroxy-decanoyl-ACP + NADP+  (cytosol)
   Genes: g.240353.CDS.1830 or g.240353.CDS.2009

54. 8-methyl-3-hydroxy-decanoyl-ACP hydro-lyase, EC 4.2.1.59
   8-methyl-3-hydroxy-decanoyl-ACP -> 8-methyl-trans-dec-2-enoyl-ACP + H2O  (cytosol)

55. 8mtdec2eACP[c][e]:nad[c]P+ oxidoreductase (A-specific), EC 1.3.1.10
   8-methyl-trans-dec-2-enoyl-ACP + H+ + NADPH -> 8-methyl-decanoyl-ACP + NADP+  (cytosol)

56. 8-methyl-decanoyl-ACPmalonyl-[acyl-carrier-protein] C-acyltransferase (decarboxylating), EC 2.3.1.41
   8-methyl-decanoyl-ACP + H+ + Malonyl-[acyl-carrier protein] -> 10-methyl-3-oxo-dodecanoyl-ACP + acyl carrier protein + CO2  (cytosol)
   Genes: unknown gene and g.240353.CDS.1269

57. 10-methyl-3-oxo-dodecanoyl-ACPNADP+ oxidoreductase, EC 1.1.1.100
   10-methyl-3-oxo-dodecanoyl-ACP + H+ + NADPH <-> 10-methyl-3-hydroxy-dodecanoyl-ACP + NADP+  (cytosol)
   Genes: g.240353.CDS.2009 or g.240353.CDS.1830

58. 10-methyl-3-hydroxy-dodecanoyl-ACP hydro-lyase, EC 4.2.1.59
   10-methyl-3-hydroxy-dodecanoyl-ACP -> 10-methyl-trans-dodec-2-enoyl-ACP + H2O  (cytosol)

59. 10mtddec2eACP[c][e]:nad[c]P+ oxidoreductase (A-specific), EC 1.3.1.10
   10-methyl-trans-dodec-2-enoyl-ACP + H+ + NADPH -> 10-methyl-dodecanoyl-ACP + NADP+  (cytosol)

60. 10-methyl-dodecanoyl-ACPmalonyl-[acyl-carrier-protein] C-acyltransferase (decarboxylating), EC 2.3.1.41
   10-methyl-dodecanoyl-ACP + H+ + Malonyl-[acyl-carrier protein] -> 12-methyl-3-oxo-tetra-decanoyl-ACP + acyl carrier protein + CO2  (cytosol)
   Genes: unknown gene and g.240353.CDS.1269

61. 12-methyl-3-oxo-tetra-decanoyl-ACPNADP+ oxidoreductase, EC 1.1.1.100
   12-methyl-3-oxo-tetra-decanoyl-ACP + H+ + NADPH <-> 12-methyl-3-hydroxy-tetra-decanoyl-ACP + NADP+  (cytosol)
   Genes: g.240353.CDS.1830 or g.240353.CDS.2009

62. 12-methyl-3-hydroxy-tetra-decanoyl-ACP hydro-lyase, EC 4.2.1.59
   12-methyl-3-hydroxy-tetra-decanoyl-ACP -> 12-methyl-trans-tetra-dec-2-enoyl-ACP + H2O  (cytosol)

63. 12mtmrs2eACP[c][e]:nad[c]P+ oxidoreductase (A-specific), EC 1.3.1.10
   12-methyl-trans-tetra-dec-2-enoyl-ACP + H+ + NADPH -> 12-methyl-tetra-decanoyl-ACP + NADP+  (cytosol)

64. 12-methyl-tetra-decanoyl-ACPmalonyl-[acyl-carrier-protein] C-acyltransferase (decarboxylating), EC 2.3.1.41
   12-methyl-tetra-decanoyl-ACP + H+ + Malonyl-[acyl-carrier protein] -> 14-methyl-3-oxo-hexa-decanoyl-ACP + acyl carrier protein + CO2  (cytosol)
   Genes: unknown gene and g.240353.CDS.1269

65. 14-methyl-3-oxo-hexa-decanoyl-ACPNADP+ oxidoreductase, EC 1.1.1.100
   14-methyl-3-oxo-hexa-decanoyl-ACP + H+ + NADPH <-> 14-methyl-3-hydroxy-hexa-decanoyl-ACP + NADP+  (cytosol)
   Genes: g.240353.CDS.2009 or g.240353.CDS.1830

66. 14-methyl-3-hydroxy-hexa-decanoyl-ACP hydro-lyase, EC 4.2.1.59
   14-methyl-3-hydroxy-hexa-decanoyl-ACP -> 14-methyl-trans-hexa-dec-2-enoyl-ACP + H2O  (cytosol)

67. 14mtpalm2eACP[c][e]:nad[c]P+ oxidoreductase (A-specific), EC 1.3.1.10
   14-methyl-trans-hexa-dec-2-enoyl-ACP + H+ + NADPH -> 14-methyl-hexa-decanoyl-ACP + NADP+  (cytosol)

68. 4-methyl-pentanoyl-ACPmalonyl-[acyl-carrier-protein] C-acyltransferase (decarboxylating), EC 2.3.1.41
   4-methyl-pentanoyl-ACP + H+ + Malonyl-[acyl-carrier protein] -> 6-methyl-3-oxo-heptanoyl-ACP + acyl carrier protein + CO2  (cytosol)
   Genes: g.240353.CDS.1269 and unknown gene

69. 6-methyl-3-oxo-heptanoyl-ACPNADP+ oxidoreductase, EC 1.1.1.100
   6-methyl-3-oxo-heptanoyl-ACP + H+ + NADPH <-> 6-methyl-3-hydroxy-heptanoyl-ACP + NADP+  (cytosol)
   Genes: g.240353.CDS.2009 or g.240353.CDS.1830

70. 3-oxoacyl-[acyl-carrier-protein] synthase (n-C6:0), EC 2.3.1.41
   Butyryl-ACP (n-C4:0ACP) + H+ + Malonyl-[acyl-carrier protein] -> 3-Oxohexanoyl-[acyl-carrier protein] + acyl carrier protein + CO2  (cytosol)
   Genes: g.240353.CDS.1269 and unknown gene

71. 3-oxoacyl-[acyl-carrier-protein] reductase (n-C6:0), EC 1.1.1.100
   3-Oxohexanoyl-[acyl-carrier protein] + H+ + NADPH <-> (R)-3-Hydroxyhexanoyl-[acyl-carrier protein] + NADP+  (cytosol)
   Genes: g.240353.CDS.1830 or g.240353.CDS.2009

72. 6-methyl-heptanoyl-ACPmalonyl-[acyl-carrier-protein] C-acyltransferase (decarboxylating), EC 2.3.1.41
   6-methyl-heptanoyl-ACP + H+ + Malonyl-[acyl-carrier protein] -> 8-methyl-3-oxo-nonanoyl-ACP + acyl carrier protein + CO2  (cytosol)
   Genes: unknown gene and g.240353.CDS.1269

73. 8-methyl-3-oxo-nonanoyl-ACPNADP+ oxidoreductase, EC 1.1.1.100
   8-methyl-3-oxo-nonanoyl-ACP + H+ + NADPH <-> 8-methyl-3-hydroxy-nonanoyl-ACP + NADP+  (cytosol)
   Genes: g.240353.CDS.2009 or g.240353.CDS.1830

74. 3-oxoacyl-[acyl-carrier-protein] synthase (n-C8:0), EC 2.3.1.41
   H+ + Hexanoyl-ACP (n-C6:0ACP) + Malonyl-[acyl-carrier protein] -> 3-Oxooctanoyl-[acyl-carrier protein] + acyl carrier protein + CO2  (cytosol)
   Genes: unknown gene and g.240353.CDS.1269

75. 3-oxoacyl-[acyl-carrier-protein] reductase (n-C8:0), EC 1.1.1.100
   3-Oxooctanoyl-[acyl-carrier protein] + H+ + NADPH <-> (R)-3-Hydroxyoctanoyl-[acyl-carrier protein] + NADP+  (cytosol)
   Genes: g.240353.CDS.1830 or g.240353.CDS.2009

76. 8-methyl-nonanoyl-ACPmalonyl-[acyl-carrier-protein] C-acyltransferase (decarboxylating), EC 2.3.1.41
   8-methyl-nonanoyl-ACP + H+ + Malonyl-[acyl-carrier protein] -> 10-methyl-3-oxo-undecanoyl-ACP + acyl carrier protein + CO2  (cytosol)
   Genes: unknown gene and g.240353.CDS.1269

77. 10-methyl-3-oxo-undecanoyl-ACPNADP+ oxidoreductase, EC 1.1.1.100
   10-methyl-3-oxo-undecanoyl-ACP + H+ + NADPH <-> 10-methyl-3-hydroxy-undecanoyl-ACP + NADP+  (cytosol)
   Genes: g.240353.CDS.1830 or g.240353.CDS.2009

78. enoyl-[acyl-carrier-protein] reductase (NADH) (n-C12:1), EC 1.3.1.9
   H+ + NADH + trans-3-cis-5-dodecenoyl-[acyl-carrier protein] -> cis-dodec-5-enoyl-[acyl-carrier protein] (n-C12:1) + NAD+  (cytosol)

79. 3-oxoacyl-[acyl-carrier-protein] synthase (n-C14:1), EC 2.3.1.41
   cis-dodec-5-enoyl-[acyl-carrier protein] (n-C12:1) + H+ + Malonyl-[acyl-carrier protein] -> 3-oxo-cis-myristol-7-eoyl-[acyl-carrier protein] + acyl carrier protein + CO2  (cytosol)

80. 3-hydroxyacyl-CoA dehydratase (3-hydroxyisobutyryl-CoA), EC 4.2.1.17
   2-Methylprop-2-enoyl-CoA + H2O -> (S)-3-Hydroxyisobutyryl-CoA  (cytosol)
   Genes: g.240353.CDS.393 or g.240353.CDS.1524 or g.240353.CDS.1456 or g.240353.CDS.1539

81. 3-hydroxyacyl-CoA ((R)-3-hydroxybutanoyl-CoA), EC 4.2.1.55
   (R)-3-hydroxybutanoyl-CoA(4-) <-> crotonoyl-CoA(4-) + H2O  (cytosol)
   Genes: g.240353.CDS.1018

82. 3-hydroxyacyl-CoA dehydratase (3-hydroxybutanoyl-CoA), EC 4.2.1.17
   (S)-3-hydroxybutanoyl-CoA(4-) <-> crotonoyl-CoA(4-) + H2O  (cytosol)
   Genes: g.240353.CDS.1539 or g.240353.CDS.393 or g.240353.CDS.1456 or g.240353.CDS.1524

83. 2-Methylprop-2-enoyl-CoA (2-Methylbut-2-enoyl-CoA), EC 4.2.1.17
   2-methylcrotonoyl-CoA(4-) + H2O <-> (2S,3S)-3-hydroxy-2-methylbutanoyl-CoA(4-)  (cytosol)
   Genes: g.240353.CDS.1524 or g.240353.CDS.1456 or g.240353.CDS.393 or g.240353.CDS.1539

84. 3-hydroxyacyl-CoA dehydrogenase (2-Methylacetoacetyl-CoA), EC 1.1.1.35
   (2S,3S)-3-hydroxy-2-methylbutanoyl-CoA(4-) + NAD+ <-> 2-methylacetoacetyl-CoA(4-) + H+ + NADH  (cytosol)
   Genes: (g.240353.CDS.504 and unknown gene) or g.240353.CDS.504

85. fatty-acid--CoA ligase (tetradecanoate)
   ATP + CoA + tetradecanoate (n-C14:0) <-> AMP + Diphosphate + Tetradecanoyl-CoA (n-C14:0CoA)  (cytosol)
   Genes: g.240353.CDS.2065

86. C160 Fatty Acid Activation, EC 6.2.1.3
   ATP + CoA + Hexadecanoate (n-C16:0) -> AMP + Palmitoyl-CoA (n-C16:0CoA) + Diphosphate  (cytosol)
   Genes: g.240353.CDS.2065

87. Fatty-Acid- Coenzyme A Ligase (Hexadecenoate)
   ATP + CoA + Hexadecenoate (n-C16:1) <-> AMP + Hexadecenoyl-CoA (n-C16:1CoA) + Diphosphate  (cytosol)
   Genes: g.240353.CDS.2065

88. C180 Fatty Acid Activation, EC 6.2.1.3
   ATP + CoA + octadecanoate (n-C18:0) -> AMP + Diphosphate + Stearoyl-CoA (n-C18:0CoA)  (cytosol)
   Genes: g.240353.CDS.2065

89. C181 Fatty Acid Activation, EC 6.2.1.3
   ATP + CoA + octadecenoate (n-C18:1) -> AMP + Octadecenoyl-CoA (n-C18:1CoA) + Diphosphate  (cytosol)
   Genes: g.240353.CDS.2065

90. fatty-acid--CoA ligase (ANTEISO15), EC 6.2.1.3
   ATP + CoA + Fatty acid (Anteiso-C15:0) <-> fa4coa,Anteiso-C15:0 CoA Anteisopentadecanoyl-CoA + AMP + Diphosphate  (cytosol)
   Genes: g.240353.CDS.2065

91. fatty-acid--CoA ligase (ANTEISO17), EC 6.2.1.3
   ATP + CoA + Fatty acid (Anteiso-C17:0) <-> fa12coa,Anteiso-C17:0 CoA Anteisoheptadecanoyl-CoA + AMP + Diphosphate  (cytosol)
   Genes: g.240353.CDS.2065

92. fatty-acid--CoA ligase (ISO14), EC 6.2.1.3
   ATP + CoA + Fatty acid (Iso-C14:0) <-> AMP + fa1coa,Iso-C14:0 CoA Isotetradecanoyl-CoA + Diphosphate  (cytosol)
   Genes: g.240353.CDS.2065

93. fatty-acid--CoA ligase (ISO15), EC 6.2.1.3
   ATP + CoA + Fatty acid (Iso-C15:0) <-> AMP + fa3coa,Iso-C15:0 CoA Isopentadecanoyl-CoA + Diphosphate  (cytosol)
   Genes: g.240353.CDS.2065

94. fatty-acid--CoA ligase (ISO16), EC 6.2.1.3
   ATP + CoA + Fatty acid (iso-C16:0) <-> AMP + fa6coa,Iso-C16:0 CoA Isohexadecanoyl-CoA + Diphosphate  (cytosol)
   Genes: g.240353.CDS.2065

95. fatty-acid--CoA ligase (ISO17), EC 6.2.1.3
   ATP + CoA + Fatty acid (Iso-C17:0) <-> AMP + fa11coa, Iso-C17:0 CoA Isoheptadecanoyl-CoA + Diphosphate  (cytosol)
   Genes: g.240353.CDS.2065

96. 3-hydroxyacyl-CoA dehydrogenase (acetoacetyl-CoA), EC 1.1.1.35
   Acetoacetyl-CoA + H+ + NADH <-> (S)-3-hydroxybutanoyl-CoA(4-) + NAD+  (cytosol)
   Genes: (g.240353.CDS.504 and unknown gene) or g.240353.CDS.504

97. 3-hydroxyacyl-CoA dehydrogenase (3-oxohexanoyl-CoA), EC 1.1.1.35
   3-Oxohexanoyl-CoA + H+ + NADH <-> (S)-3-Hydroxyhexanoyl-CoA + NAD+  (cytosol)
   Genes: (g.240353.CDS.504 and unknown gene) or g.240353.CDS.504

98. 3-hydroxyacyl-CoA dehydrogenase (3-oxooctanoyl-CoA), EC 1.1.1.35
   3-Oxooctanoyl-CoA + H+ + NADH <-> (S)-3-Hydroxyoctanoyl-CoA + NAD+  (cytosol)
   Genes: (g.240353.CDS.504 and unknown gene) or g.240353.CDS.504

99. 3-hydroxyacyl-CoA dehydratase (3-hydroxyoctanoyl-CoA), EC 4.2.1.17
   (S)-3-Hydroxyoctanoyl-CoA <-> H2O + trans-Oct-2-enoyl-CoA  (cytosol)
   Genes: g.240353.CDS.1539 or g.240353.CDS.393 or g.240353.CDS.1456 or g.240353.CDS.1524

100. 3-hydroxyacyl-CoA dehydrogenase (3-oxodecanoyl-CoA), EC 1.1.1.35
   3-Oxodecanoyl-CoA + H+ + NADH <-> (S)-3-Hydroxydecanoyl-CoA + NAD+  (cytosol)
   Genes: (g.240353.CDS.504 and unknown gene) or g.240353.CDS.504

101. 3-hydroxyacyl-CoA dehydratase (3-hydroxydecanoyl-CoA), EC 4.2.1.17
   (S)-3-Hydroxydecanoyl-CoA <-> trans-Dec-2-enoyl-CoA + H2O  (cytosol)
   Genes: g.240353.CDS.1539 or g.240353.CDS.393 or g.240353.CDS.1456 or g.240353.CDS.1524

102. 3-hydroxyacyl-CoA dehydrogenase (3-oxododecanoyl-CoA), EC 1.1.1.35
   3-Oxododecanoyl-CoA + H+ + NADH <-> (S)-3-Hydroxydodecanoyl-CoA + NAD+  (cytosol)
   Genes: (unknown gene and g.240353.CDS.504) or g.240353.CDS.504

103. 3-hydroxyacyl-CoA dehydratase (3-hydroxydodecanoyl-CoA), EC 4.2.1.17
   (S)-3-Hydroxydodecanoyl-CoA <-> trans-Dodec-2-enoyl-CoA + H2O  (cytosol)
   Genes: g.240353.CDS.1456 or g.240353.CDS.1524 or g.240353.CDS.393 or g.240353.CDS.1539

104. 3-hydroxyacyl-CoA dehydrogenase (3-oxotetradecanoyl-CoA), EC 1.1.1.35
   3-Oxotetradecanoyl-CoA + H+ + NADH <-> (S)-3-Hydroxytetradecanoyl-CoA + NAD+  (cytosol)
   Genes: (g.240353.CDS.504 and unknown gene) or g.240353.CDS.504

105. 3-hydroxyacyl-CoA dehydratase (3-hydroxytetradecanoyl-CoA), EC 4.2.1.17
   (S)-3-Hydroxytetradecanoyl-CoA <-> H2O + trans-Tetradec-2-enoyl-CoA  (cytosol)
   Genes: g.240353.CDS.1539 or g.240353.CDS.1456 or g.240353.CDS.1524 or g.240353.CDS.393

106. 3-hydroxyacyl-CoA dehydrogenase (3-oxohexadecanoyl-CoA), EC 1.1.1.35
   3-oxopalmitoyl-CoA(4-) + H+ + NADH <-> (S)-3-Hydroxyhexadecanoyl-CoA + NAD+  (cytosol)
   Genes: (g.240353.CDS.504 and unknown gene) or g.240353.CDS.504

107. 3-hydroxyacyl-CoA dehydratase (3-hydroxyhexadecanoyl-CoA), EC 4.2.1.17
   (S)-3-Hydroxyhexadecanoyl-CoA <-> H2O + trans-Hexadec-2-enoyl-CoA  (cytosol)
   Genes: g.240353.CDS.393 or g.240353.CDS.1524 or g.240353.CDS.1456 or g.240353.CDS.1539

108. 3-hydroxyadipyl-CoA dehydrogenase (NADH), EC 1.1.1.35
   (3S)-3-Hydroxyadipyl-CoA + NAD+ -> H+ + NADH + 3-Oxoadipyl-CoA  (cytosol)
   Genes: (unknown gene and g.240353.CDS.504) or g.240353.CDS.504

109. beta-ketoacyl-ACP synthase, EC 2.3.1.41
   Acetyl-ACP + H+ + Malonyl-[acyl-carrier protein] -> acyl carrier protein + Acetoacetyl-ACP + CO2  (cytosol)
   Genes: g.240353.CDS.1269 and unknown gene

110. 3-oxoacyl-[acyl-carrier-protein] reductase (n-C4:0), EC 1.1.1.100
   Acetoacetyl-ACP + H+ + NADPH <-> (3R)-3-Hydroxyacyl-[acyl-carrier protein] + NADP+  (cytosol)
   Genes: g.240353.CDS.2009 or g.240353.CDS.1830

Genes: g.240353.CDS.2009, g.240353.CDS.1830, g.240353.CDS.1269, g.240353.CDS.1539, g.240353.CDS.393, g.240353.CDS.1456, g.240353.CDS.1524, g.240353.CDS.1018, g.240353.CDS.2065, g.240353.CDS.504